# Vesicle trafficking > post-Golgi trafficking > clathrin coated vesicle (CCV) machinery > AP-2 cargo adaptor complex > large subunit alpha (AP2A)

Organism: Acer truncatum
Source: MapMan bin assignment (PLAZA 5.0)

Genes assigned to this bin (1):
- Atru.chr3.3402

Identifier: 22.3.1.3.1
Parent bin: Vesicle trafficking > post-Golgi trafficking > clathrin coated vesicle (CCV) machinery > AP-2 cargo adaptor complex
